Transport, Inner Membrane in Yersinia pestis CO92 (part 1 of 2)
Subsystem of EMBL GEMs Yersinia pestis CO92, a genome-scale metabolic model of Yersinia pestis CO92. It holds 270 reactions and 195 genes.
The model file names no subsystems; reactions are grouped by the subsystem or pathway that their identifiers have in BiGG, VMH, KEGG or MetaCyc, so a group may be only a fragment of its pathway.

1. 1,2 diacylglycerol transport via flipping (periplasm to cytoplasm, n-C16:1)
   1,2-Diacyl-sn-glycerol (dihexadec-9-enoyl, n-C16:1) [periplasm] → 1,2-Diacyl-sn-glycerol (dihexadec-9-enoyl, n-C16:1) [cytosol]

2. 1,2 diacylglycerol transport via flipping (periplasm to cytoplasm, n-C18:1)
   1,2-Diacyl-sn-glycerol (dioctadec-11-enoyl, n-C18:1) [periplasm] → 1,2-Diacyl-sn-glycerol (dioctadec-11-enoyl, n-C18:1) [cytosol]

3. (R)-Propane-1,2-diol facilitated transport (periplasm)
   (R)-Propane-1,2-diol [periplasm] ⇌ (R)-Propane-1,2-diol [cytosol]

4. (S)-Propane-1,2-diol facilitated transport (periplasm)
   (S)-Propane-1,2-diol [periplasm] ⇌ (S)-Propane-1,2-diol [cytosol]

5. 2-Acyl-sn-glycero-3-phosphatidate (n-C12:0) transporter via facilitated diffusion (periplasm)
   2-dodecanoyl-sn-glycerol 3-phosphate [periplasm] → 2-dodecanoyl-sn-glycerol 3-phosphate [cytosol]
   Genes: YP_002345847.1

6. 2-Acyl-sn-glycero-3-phosphatidate (n-C14:0) transporter via facilitated diffusion (periplasm)
   2-tetradecanoyl-sn-glycerol 3-phosphate [periplasm] → 2-tetradecanoyl-sn-glycerol 3-phosphate [cytosol]
   Genes: YP_002345847.1

7. 2-Acyl-sn-glycero-3-phosphatidate (n-C14:1) transporter via facilitated diffusion (periplasm)
   2-tetradec-7-enoyl-sn-glycerol 3-phosphate [periplasm] → 2-tetradec-7-enoyl-sn-glycerol 3-phosphate [cytosol]
   Genes: YP_002345847.1

8. 2-Acyl-sn-glycero-3-phosphatidate (n-C16:0) transporter via facilitated diffusion (periplasm)
   2-hexadecanoyl-sn-glycerol 3-phosphate [periplasm] → 2-hexadecanoyl-sn-glycerol 3-phosphate [cytosol]
   Genes: YP_002345847.1

9. 2-Acyl-sn-glycero-3-phosphatidate (n-C16:1) transporter via facilitated diffusion (periplasm)
   2-hexadec-9-enoyl-sn-glycerol 3-phosphate [periplasm] → 2-hexadec-9-enoyl-sn-glycerol 3-phosphate [cytosol]
   Genes: YP_002345847.1

10. 2-Acyl-sn-glycero-3-phosphatidate (n-C18:0) transporter via facilitated diffusion (periplasm)
   2-octadecanoyl-sn-glycerol 3-phosphate [periplasm] → 2-octadecanoyl-sn-glycerol 3-phosphate [cytosol]
   Genes: YP_002345847.1

11. 2-Acyl-sn-glycero-3-phosphatidate (n-C18:1) transporter via facilitated diffusion (periplasm)
   2-octadec-11-enoyl-sn-glycerol 3-phosphate [periplasm] → 2-octadec-11-enoyl-sn-glycerol 3-phosphate [cytosol]
   Genes: YP_002345847.1

12. 2-Acyl-sn-glycero-3-phosphoethanolamine (n-C12:0) transporter via facilitated diffusion (periplasm)
   2-Acyl-sn-glycero-3-phosphoethanolamine (n-C12:0) [periplasm] → 2-Acyl-sn-glycero-3-phosphoethanolamine (n-C12:0) [cytosol]
   Genes: YP_002345847.1

13. 2-Acyl-sn-glycero-3-phosphoethanolamine (n-C14:0) transporter via facilitated diffusion (periplasm)
   2-Acyl-sn-glycero-3-phosphoethanolamine (n-C14:0) [periplasm] → 2-Acyl-sn-glycero-3-phosphoethanolamine (n-C14:0) [cytosol]
   Genes: YP_002345847.1

14. 2-Acyl-sn-glycero-3-phosphoethanolamine (n-C14:1) transporter via facilitated diffusion (periplasm)
   2-Acyl-sn-glycero-3-phosphoethanolamine (n-C14:1) [periplasm] → 2-Acyl-sn-glycero-3-phosphoethanolamine (n-C14:1) [cytosol]
   Genes: YP_002345847.1

15. 2-Acyl-sn-glycero-3-phosphoethanolamine (n-C16:0) transporter via facilitated diffusion (periplasm)
   2-Acyl-sn-glycero-3-phosphoethanolamine (n-C16:0) [periplasm] → 2-Acyl-sn-glycero-3-phosphoethanolamine (n-C16:0) [cytosol]
   Genes: YP_002345847.1

16. 2-Acyl-sn-glycero-3-phosphoethanolamine (n-C16:1) transporter via facilitated diffusion (periplasm)
   2-Acyl-sn-glycero-3-phosphoethanolamine (n-C16:1) [periplasm] → 2-Acyl-sn-glycero-3-phosphoethanolamine (n-C16:1) [cytosol]
   Genes: YP_002345847.1

17. 2-Acyl-sn-glycero-3-phosphoethanolamine (n-C18:0) transporter via facilitated diffusion (periplasm)
   2-Acyl-sn-glycero-3-phosphoethanolamine (n-C18:0) [periplasm] → 2-Acyl-sn-glycero-3-phosphoethanolamine (n-C18:0) [cytosol]
   Genes: YP_002345847.1

18. 2-Acyl-sn-glycero-3-phosphoethanolamine (n-C18:1) transporter via facilitated diffusion (periplasm)
   2-Acyl-sn-glycero-3-phosphoethanolamine (n-C18:1) [periplasm] → 2-Acyl-sn-glycero-3-phosphoethanolamine (n-C18:1) [cytosol]
   Genes: YP_002345847.1

19. 2-Acyl-sn-glycero-3-phosphoglycerol (n-C12:0) transporter via facilitated diffusion (periplasm)
   2-Acyl-sn-glycero-3-phosphoglycerol (n-C12:0) [periplasm] → 2-Acyl-sn-glycero-3-phosphoglycerol (n-C12:0) [cytosol]
   Genes: YP_002345847.1

20. 2-Acyl-sn-glycero-3-phosphoglycerol (n-C14:0) transporter via facilitated diffusion (periplasm)
   2-Acyl-sn-glycero-3-phosphoglycerol (n-C14:0) [periplasm] → 2-Acyl-sn-glycero-3-phosphoglycerol (n-C14:0) [cytosol]
   Genes: YP_002345847.1

21. 2-Acyl-sn-glycero-3-phosphoglycerol (n-C14:1) transporter via facilitated diffusion (periplasm)
   2-Acyl-sn-glycero-3-phosphoglycerol (n-C14:1) [periplasm] → 2-Acyl-sn-glycero-3-phosphoglycerol (n-C14:1) [cytosol]
   Genes: YP_002345847.1

22. 2-Acyl-sn-glycero-3-phosphoglycerol (n-C16:0) transporter via facilitated diffusion (periplasm)
   2-Acyl-sn-glycero-3-phosphoglycerol (n-C16:0) [periplasm] → 2-Acyl-sn-glycero-3-phosphoglycerol (n-C16:0) [cytosol]
   Genes: YP_002345847.1

23. 2-Acyl-sn-glycero-3-phosphoglycerol (n-C16:1) transporter via facilitated diffusion (periplasm)
   2-Acyl-sn-glycero-3-phosphoglycerol (n-C16:1) [periplasm] → 2-Acyl-sn-glycero-3-phosphoglycerol (n-C16:1) [cytosol]
   Genes: YP_002345847.1

24. 2-Acyl-sn-glycero-3-phosphoglycerol (n-C18:0) transporter via facilitated diffusion (periplasm)
   2-Acyl-sn-glycero-3-phosphoglycerol (n-C18:0) [periplasm] → 2-Acyl-sn-glycero-3-phosphoglycerol (n-C18:0) [cytosol]
   Genes: YP_002345847.1

25. 2-Acyl-sn-glycero-3-phosphoglycerol (n-C18:1) transporter via facilitated diffusion (periplasm)
   2-Acyl-sn-glycero-3-phosphoglycerol (n-C18:1) [periplasm] → 2-Acyl-sn-glycero-3-phosphoglycerol (n-C18:1) [cytosol]
   Genes: YP_002345847.1

26. 2DHGLCNkt tpp
   H+ [periplasm] + 2-Dehydro-D-gluconate [periplasm] → H+ [cytosol] + 2-Dehydro-D-gluconate [cytosol]
   Genes: YP_002347496.1

27. 4 hydroxyphenylacetate transport in via proton symport periplasm
   H+ [periplasm] + 4-Hydroxyphenylacetate [periplasm] → H+ [cytosol] + 4-Hydroxyphenylacetate [cytosol]
   Genes: YP_002346576.1 or YP_002346765.1 or YP_002346880.1 or YP_002347208.1

28. 4-hydroxy-L-threonine transport
   H+ [periplasm] + 4-Hydroxy-L-threonine [periplasm] ⇌ 4-Hydroxy-L-threonine [cytosol] + H+ [cytosol]

29. 5-Dehydro-D-gluconate transport via proton symport, reversible (periplasm)
   5-Dehydro-D-gluconate [periplasm] + H+ [periplasm] ⇌ 5-Dehydro-D-gluconate [cytosol] + H+ [cytosol]

30. 5-Methylthio-D-ribose transport via proton symport (periplasm)
   5-Methylthio-D-ribose [cytosol] + H+ [cytosol] → 5-Methylthio-D-ribose [periplasm] + H+ [periplasm]

31. Acetoacetate transport via proton symport  (periplasm)
   Acetoacetate [periplasm] + H+ [periplasm] ⇌ Acetoacetate [cytosol] + H+ [cytosol]

32. Acetaldehyde reversible transport (periplasm)
   Acetaldehyde [periplasm] ⇌ Acetaldehyde [cytosol]
   Genes: none (spontaneous)

33. N-Acetyl-D-glucosamine transport via PEP:Pyr PTS  (periplasm)
   Phosphoenolpyruvate [cytosol] + N-Acetyl-D-glucosamine [periplasm] → N-Acetyl-D-glucosamine 6-phosphate [cytosol] + Pyruvate [cytosol]
   Genes: (YP_002347584.1 and YP_002347917.1) or (YP_002346619.1 and YP_002347917.1 and YP_002347919.1) or (YP_002346619.1 and YP_002347917.1 and YP_002347918.1 and YP_002347919.1)

34. N-acetyl-D-mannosamine transport via PTS  (periplasm)
   Phosphoenolpyruvate [cytosol] + N-Acetyl-D-mannosamine [periplasm] → N-Acetyl-D-mannosamine 6-phosphate [cytosol] + Pyruvate [cytosol]
   Genes: YP_002346755.1 and YP_002346756.1 and YP_002346757.1 and YP_002347917.1

35. N-acetylmuramate transport via PEP:Pyr PTS (periplasm)
   Phosphoenolpyruvate [cytosol] + N-Acetylmuramate [periplasm] → N-acetylmuramate 6-phosphate [cytosol] + Pyruvate [cytosol]

36. N-acetylneuraminate proton symport (periplasm)
   N-Acetylneuraminate [periplasm] + H+ [periplasm] → N-Acetylneuraminate [cytosol] + H+ [cytosol]
   Genes: YP_002347938.1

37. O-Acetyl-L-serine export via facilitated transport
   O-Acetyl-L-serine [cytosol] → O-Acetyl-L-serine [periplasm]
   Genes: YP_002345265.1 or YP_002346238.1 or YP_002347127.1

38. Na+/Acetate symport (periplasm)
   Acetate [periplasm] + Sodium [periplasm] ⇌ Acetate [cytosol] + Sodium [cytosol]
   Genes: YP_002345331.1

39. Adenine transport via proton symport (reversible) (periplasm)
   Adenine [periplasm] + H+ [periplasm] ⇌ Adenine [cytosol] + H+ [cytosol]
   Genes: YP_002345130.1 or YP_002348514.1 or YP_002348958.1

40. Adenosine transport in via proton symport (periplasm)
   Adenosine [periplasm] + H+ [periplasm] ⇌ Adenosine [cytosol] + H+ [cytosol]
   Genes: YP_002347907.1 or YP_008479690.1

41. 2-oxoglutarate reversible transport via symport (periplasm)
   2-Oxoglutarate [periplasm] + H+ [periplasm] ⇌ 2-Oxoglutarate [cytosol] + H+ [cytosol]

42. D-alanyl-D-alanine (DalaDala) transport via ABC system (periplasm)
   ATP [cytosol] + H2O [cytosol] + D-Alanyl-D-alanine [periplasm] → ADP [cytosol] + D-Alanyl-D-alanine [cytosol] + H+ [cytosol] + Phosphate [cytosol]
   Genes: (YP_002347322.1 and YP_002347323.1 and YP_002347326.1 and YP_002348340.1 and YP_002348341.1) or (YP_002348867.1 and YP_002348868.1 and YP_002348869.1 and YP_002348870.1 and YP_002348871.1)

43. L-alanine transport in via proton symport (periplasm)
   L-Alanine [periplasm] + H+ [periplasm] → L-Alanine [cytosol] + H+ [cytosol]
   Genes: YP_002346853.1 or YP_002348732.1

44. Allantoin transport in via proton symport (periplasm)
   Allantoin [periplasm] + H+ [periplasm] ⇌ Allantoin [cytosol] + H+ [cytosol]
   Genes: YP_002346127.1

45. Arbutin transport via PEP:Pyr PTS (periplasm)
   Phosphoenolpyruvate [cytosol] + Arbutin [periplasm] → Arbutin 6-phosphate [cytosol] + Pyruvate [cytosol]

46. L-asparagine reversible transport via proton symport (periplasm)
   L-Asparagine [periplasm] + H+ [periplasm] ⇌ L-Asparagine [cytosol] + H+ [cytosol]
   Genes: YP_002346926.1

47. Arsenite efflux via ATP hydrolysis (periplasm), EC 3.6.3.16
   Arsenite [cytosol] + ATP [cytosol] + H2O [cytosol] → ADP [cytosol] + H+ [cytosol] + Phosphate [cytosol] + Arsenite [periplasm]
   Genes: YP_002348240.1

48. Arsenate reversible transport via symport (periplasm)
   H+ [periplasm] + Arsenate [periplasm] ⇌ Arsenate [cytosol] + H+ [cytosol]

49. L-aspartate transport via ABC system (periplasm), EC 3.6.3.21
   ATP [cytosol] + H2O [cytosol] + L-Aspartate [periplasm] → ADP [cytosol] + L-Aspartate [cytosol] + H+ [cytosol] + Phosphate [cytosol]
   Genes: YP_002347568.1 and YP_002347569.1 and YP_002347570.1 and YP_002347571.1

50. Aspartate transport via proton symport (2 H) (periplasm)
   L-Aspartate [periplasm] + 2 H+ [periplasm] → L-Aspartate [cytosol] + 2 H+ [cytosol]
   Genes: YP_002348862.1

51. L-asparate transport via proton symport (3 H) (periplasm)
   L-Aspartate [periplasm] + 3 H+ [periplasm] → L-Aspartate [cytosol] + 3 H+ [cytosol]
   Genes: YP_002345425.1

52. L-aspartate transport in via proton symport (periplasm)
   L-Aspartate [periplasm] + H+ [periplasm] → L-Aspartate [cytosol] + H+ [cytosol]
   Genes: YP_002345334.1

53. Beta-alanine transport in via proton symport (periplasm)
   Beta-Alanine [periplasm] + H+ [periplasm] → Beta-Alanine [cytosol] + H+ [cytosol]
   Genes: YP_002346853.1 or YP_002348732.1

54. Butanol transport via proton symport (periplasm)
   H+ [periplasm] + Butanol [periplasm] ⇌ H+ [cytosol] + Butanol [cytosol]

55. Butanesulfonate transport via ABC system (periplasm)
   ATP [cytosol] + H2O [cytosol] + Butanesulfonate [periplasm] → ADP [cytosol] + Butanesulfonate [cytosol] + H+ [cytosol] + Phosphate [cytosol]
   Genes: (YP_002345266.1 and YP_002345267.1 and YP_002345268.1) or (YP_002348509.1 and YP_002348511.1 and YP_002348512.1)

56. Benzoate transport in via proton symport (periplasm)
   H+ [periplasm] + Benzoate [periplasm] → H+ [cytosol] + Benzoate [cytosol]
   Genes: YP_002347423.1

57. Calcium transport via ABC system (periplasm), EC 3.6.3.8
   ATP [cytosol] + H2O [cytosol] + Calcium [periplasm] → ADP [cytosol] + Calcium [cytosol] + H+ [cytosol] + Phosphate [cytosol]
   Genes: YP_002345523.1

58. Cellobiose transport via PEPPyr PTS
   Phosphoenolpyruvate [cytosol] + Cellobiose [extracellular space] → Pyruvate [cytosol] + 6pgg c [cytosol]

59. L-Cysteinylglycine (Cys-Gly) transport via ABC system (periplasm)
   ATP [cytosol] + H2O [cytosol] + Cys-Gly [periplasm] → ADP [cytosol] + Cys-Gly [cytosol] + H+ [cytosol] + Phosphate [cytosol]
   Genes: (YP_002347322.1 and YP_002347323.1 and YP_002347326.1 and YP_002348340.1 and YP_002348341.1) or (YP_002348867.1 and YP_002348868.1 and YP_002348869.1 and YP_002348870.1 and YP_002348871.1)

60. Choline transport via proton symport (periplasm)
   Choline [periplasm] + H+ [periplasm] → Choline [cytosol] + H+ [cytosol]
   Genes: YP_002346207.1 or YP_002347458.1

61. Chitobiose transport via PEP:Pyr PTS (periplasm)
   Phosphoenolpyruvate [cytosol] + N,N'-diacetylchitobiose [periplasm] → Diacetylchitobiose-6-phosphate [cytosol] + Pyruvate [cytosol]
   Genes: YP_002347918.1

62. Citrate transport out via proton antiport (periplasm)
   Citrate [cytosol] + H+ [periplasm] → H+ [cytosol] + Citrate [periplasm]

63. CO2 transporter via diffusion (periplasm)
   CO2 [periplasm] ⇌ CO2 [cytosol]
   Genes: none (spontaneous)

64. L-carnitine transport via ABC system (periplasm)
   ATP [cytosol] + H2O [cytosol] + L-Carnitine [periplasm] → ADP [cytosol] + L-Carnitine [cytosol] + H+ [cytosol] + Phosphate [cytosol]
   Genes: YP_002347597.1 and YP_002347598.1 and YP_002347599.1

65. L-carnitine outward transport (H+ antiport)
   L-Carnitine [periplasm] + H+ [periplasm] ⇌ L-Carnitine [cytosol] + H+ [cytosol]
   Genes: YP_002345537.1 or YP_002348535.1

66. D-carnitine transport via ABC system (periplasm)
   ATP [cytosol] + H2O [cytosol] + D-Carnitine [periplasm] → ADP [cytosol] + D-Carnitine [cytosol] + H+ [cytosol] + Phosphate [cytosol]
   Genes: YP_002347597.1 and YP_002347598.1 and YP_002347599.1

67. D-carnitine outward transport (H+ antiport)
   D-Carnitine [periplasm] + H+ [periplasm] ⇌ D-Carnitine [cytosol] + H+ [cytosol]
   Genes: YP_002345537.1 or YP_002348535.1

68. Cytosine transport in via proton symport (periplasm)
   Cytosine [periplasm] + H+ [periplasm] → Cytosine [cytosol] + H+ [cytosol]

69. Crotonobetaine transport via ABC system (periplasm)
   ATP [cytosol] + H2O [cytosol] + Crotonobetaine [periplasm] → ADP [cytosol] + Crotonobetaine [cytosol] + H+ [cytosol] + Phosphate [cytosol]
   Genes: YP_002347597.1 and YP_002347598.1 and YP_002347599.1

70. Cronobetaine outward transport (H+ antiport)
   Crotonobetaine [periplasm] + H+ [periplasm] ⇌ Crotonobetaine [cytosol] + H+ [cytosol]
   Genes: YP_002345537.1 or YP_002348535.1

71. D-cysteine uptake via ABC system (periplasm)
   ATP [cytosol] + H2O [cytosol] + D-Cysteine [periplasm] → ADP [cytosol] + D-Cysteine [cytosol] + H+ [cytosol] + Phosphate [cytosol]

72. Cytidine transport in via proton symport (periplasm)
   Cytidine [periplasm] + H+ [periplasm] ⇌ Cytidine [cytosol] + H+ [cytosol]
   Genes: YP_002347907.1 or YP_008479690.1

73. Deoxyadenosine transport in via proton symport (periplasm)
   Deoxyadenosine [periplasm] + H+ [periplasm] → Deoxyadenosine [cytosol] + H+ [cytosol]
   Genes: YP_002347907.1 or YP_008479690.1

74. D-alanine transport in via proton symport (periplasm)
   D-Alanine [periplasm] + H+ [periplasm] → D-Alanine [cytosol] + H+ [cytosol]
   Genes: YP_002346853.1 or YP_002348732.1

75. M-diaminopimelic acid ABC transport (periplasm)
   ATP [cytosol] + H2O [cytosol] + Meso-2,6-Diaminoheptanedioate [periplasm] → Meso-2,6-Diaminoheptanedioate [cytosol] + ADP [cytosol] + H+ [cytosol] + Phosphate [cytosol]

76. Deoxycytidine transport in via proton symport (periplasm)
   Deoxycytidine [periplasm] + H+ [periplasm] → Deoxycytidine [cytosol] + H+ [cytosol]
   Genes: YP_002347907.1 or YP_008479690.1

77. 2-dehydro-3-deoxy-D-gluconate transport via proton symport, reversible (periplasm)
   2-Dehydro-3-deoxy-D-gluconate [periplasm] + H+ [periplasm] ⇌ 2-Dehydro-3-deoxy-D-gluconate [cytosol] + H+ [cytosol]

78. Deoxyguanosine transport in via proton symport (periplasm)
   Deoxyguanosine [periplasm] + H+ [periplasm] → Deoxyguanosine [cytosol] + H+ [cytosol]
   Genes: YP_008479690.1

79. Dihydroxyacetone transport via facilitated diffusion (periplasm)
   Dihydroxyacetone [periplasm] ⇌ Dihydroxyacetone [cytosol]

80. Deoxyinosine transport in via proton symport (periplasm)
   Deoxyinosine [periplasm] + H+ [periplasm] → Deoxyinosine [cytosol] + H+ [cytosol]
   Genes: YP_008479690.1

81. D-lactate transport via proton symport (periplasm)
   H+ [periplasm] + D-Lactate [periplasm] ⇌ H+ [cytosol] + D-Lactate [cytosol]
   Genes: YP_002346593.1

82. D-serine transport in via proton symport (periplasm)
   H+ [periplasm] + D-Serine [periplasm] → H+ [cytosol] + D-Serine [cytosol]
   Genes: YP_002346853.1 or YP_002348732.1

83. Deoxyuridine transport in via proton symport (periplasm)
   Deoxyuridine [periplasm] + H+ [periplasm] → Deoxyuridine [cytosol] + H+ [cytosol]
   Genes: YP_002347907.1 or YP_008479690.1

84. 1-deoxy-d-xyluose transport
   H+ [periplasm] + 1-deoxy-D-xylulose [periplasm] → 1-deoxy-D-xylulose [cytosol] + H+ [cytosol]

85. Ethanolamine transport in via proton symport
   Ethanolamine [periplasm] + H+ [periplasm] → Ethanolamine [cytosol] + H+ [cytosol]

86. Ethanesulfonate transport via ABC system (periplasm)
   ATP [cytosol] + H2O [cytosol] + Ethanesulfonate [periplasm] → ADP [cytosol] + Ethanesulfonate [cytosol] + H+ [cytosol] + Phosphate [cytosol]
   Genes: YP_002348509.1 and YP_002348511.1 and YP_002348512.1

87. Ethanol reversible transport via diffusion (periplasm)
   Ethanol [periplasm] ⇌ Ethanol [cytosol]
   Genes: none (spontaneous)

88. Fructose-6-phosphate transport via phosphate antiport (periplasm)
   2 Phosphate [cytosol] + D-Fructose 6-phosphate [periplasm] → D-Fructose 6-phosphate [cytosol] + 2 Phosphate [periplasm]

89. Formaldehyde transport via diffusion (periplasm)
   Formaldehyde [periplasm] ⇌ Formaldehyde [cytosol]
   Genes: none (spontaneous)

90. Iron (II) transport via ABC system (GTP) (periplasm)
   GTP [cytosol] + H2O [cytosol] + Fe2+ [periplasm] → Fe2+ [cytosol] + GDP [cytosol] + H+ [cytosol] + Phosphate [cytosol]
   Genes: YP_002346996.1

91. Iron (III) transport via ABC system (GTP) (periplasm)
   GTP [cytosol] + H2O [cytosol] + Fe3+ [periplasm] → Fe3+ [cytosol] + GDP [cytosol] + H+ [cytosol] + Phosphate [cytosol]
   Genes: YP_002346996.1

92. Enterochelin transport2 via ABC system periplasm
   ATP [cytosol] + Enterochelin [cytosol] + H2O [cytosol] → ADP [cytosol] + H+ [cytosol] + Phosphate [cytosol] + Enterochelin [periplasm]
   Genes: YP_002348795.1

93. Formamide transport
   Formamide [cytosol] ⇌ Formamide [periplasm]

94. Fructose transport via PEP:Pyr PTS (f6p generating) (periplasm)
   Phosphoenolpyruvate [cytosol] + D-Fructose [periplasm] → D-Fructose 6-phosphate [cytosol] + Pyruvate [cytosol]
   Genes: YP_002346755.1 and YP_002346756.1 and YP_002346757.1 and YP_002347917.1

95. D-fructose transport via PEP:Pyr PTS (periplasm)
   Phosphoenolpyruvate [cytosol] + D-Fructose [periplasm] → D-Fructose 1-phosphate [cytosol] + Pyruvate [cytosol]
   Genes: YP_002346323.1 and YP_002346325.1 and YP_002347917.1

96. D-fructuronate transport via proton symport, reversible (periplasm)
   D-Fructuronate [periplasm] + H+ [periplasm] ⇌ D-Fructuronate [cytosol] + H+ [cytosol]
   Genes: YP_002345823.1 or YP_002348849.1

97. L-fucose transport via proton symport (periplasm)
   L-Fucose [periplasm] + H+ [periplasm] ⇌ L-Fucose [cytosol] + H+ [cytosol]

98. Fumarate transport via proton symport (2 H) (periplasm)
   Fumarate [periplasm] + 2 H+ [periplasm] → Fumarate [cytosol] + 2 H+ [cytosol]
   Genes: YP_002348862.1

99. Succinate:fumarate antiporter (periplasm)
   Succinate [cytosol] + Fumarate [periplasm] ⇌ Fumarate [cytosol] + Succinate [periplasm]
   Genes: YP_002345425.1

100. Succinate transport via proton symport (2 H) (periplasm)
   2 H+ [periplasm] + Succinate [periplasm] → 2 H+ [cytosol] + Succinate [cytosol]
   Genes: YP_002348862.1

101. Tartrate/succinate antiporter (periplasm)
   Succinate [cytosol] + L-tartrate [periplasm] ⇌ L-tartrate [cytosol] + Succinate [periplasm]

102. Succintate transport via proton symport (3 H) (periplasm)
   3 H+ [periplasm] + Succinate [periplasm] → 3 H+ [cytosol] + Succinate [cytosol]
   Genes: YP_002345425.1

103. Fumarate transport via proton symport (3 H) (periplasm)
   Fumarate [periplasm] + 3 H+ [periplasm] → Fumarate [cytosol] + 3 H+ [cytosol]
   Genes: YP_002345425.1

104. Sn-glycerol-3-phosphocholine transport via ABC system (periplasm)
   ATP [cytosol] + H2O [cytosol] + Sn-Glycero-3-phosphocholine [periplasm] → ADP [cytosol] + Sn-Glycero-3-phosphocholine [cytosol] + H+ [cytosol] + Phosphate [cytosol]
   Genes: YP_002348670.1 and YP_002348671.1 and YP_002348672.1 and YP_002348673.1

105. Sn-glycerol-3-phosphoethanolamine transport via ABC system (periplasm)
   ATP [cytosol] + H2O [cytosol] + Sn-Glycero-3-phosphoethanolamine [periplasm] → ADP [cytosol] + Sn-Glycero-3-phosphoethanolamine [cytosol] + H+ [cytosol] + Phosphate [cytosol]
   Genes: YP_002348670.1 and YP_002348671.1 and YP_002348672.1 and YP_002348673.1

106. Sn-glycerol-3-phosphoglycerol transport via ABC system (periplasm)
   ATP [cytosol] + H2O [cytosol] + Glycerophosphoglycerol [periplasm] → ADP [cytosol] + Glycerophosphoglycerol [cytosol] + H+ [cytosol] + Phosphate [cytosol]
   Genes: YP_002348670.1 and YP_002348671.1 and YP_002348672.1 and YP_002348673.1

107. Sn-glycerol-3-phosphoethanolamine transport via ABC system (periplasm)
   ATP [cytosol] + H2O [cytosol] + Sn-Glycero-3-phospho-1-inositol [periplasm] → ADP [cytosol] + Sn-Glycero-3-phospho-1-inositol [cytosol] + H+ [cytosol] + Phosphate [cytosol]
   Genes: YP_002348670.1 and YP_002348671.1 and YP_002348672.1 and YP_002348673.1

108. Sn-glycerol-3-phosphoserine transport via ABC system (periplasm)
   ATP [cytosol] + H2O [cytosol] + Glycerophosphoserine [periplasm] → ADP [cytosol] + Glycerophosphoserine [cytosol] + H+ [cytosol] + Phosphate [cytosol]
   Genes: YP_002348670.1 and YP_002348671.1 and YP_002348672.1 and YP_002348673.1

109. Glucose-6-phosphate transport via phosphate antiport (periplasm)
   2 Phosphate [cytosol] + D-Glucose 6-phosphate [periplasm] → D-Glucose 6-phosphate [cytosol] + 2 Phosphate [periplasm]

110. D-galactose transport via ABC system (periplasm), EC 3.6.3.17
   ATP [cytosol] + H2O [cytosol] + D-Galactose [periplasm] → ADP [cytosol] + D-Galactose [cytosol] + H+ [cytosol] + Phosphate [cytosol]
   Genes: YP_002346523.1 and YP_002346524.1 and YP_002346525.1

111. D-galactonate transport via proton symport (periplasm)
   D-Galactonate [periplasm] + H+ [periplasm] → D-Galactonate [cytosol] + H+ [cytosol]

112. Galactitol transport via PEP:Pyr PTS (periplasm)
   Phosphoenolpyruvate [cytosol] + Galactitol [periplasm] → Galactitol 1-phosphate [cytosol] + Pyruvate [cytosol]

113. D-galacturonate transport via proton symport, reversible (periplasm)
   D-Galacturonate [periplasm] + H+ [periplasm] ⇌ D-Galacturonate [cytosol] + H+ [cytosol]
   Genes: YP_002345649.1 or YP_002345898.1 or YP_002348010.1

114. D-Glucosamine 6-phosphate transport via phosphate antiport (periplasm)
   2 Phosphate [cytosol] + D-Glucosamine 6-phosphate [periplasm] → D-Glucosamine 6-phosphate [cytosol] + 2 Phosphate [periplasm]

115. D-glucosamine transport via PEP:Pyr PTS (periplasm)
   Phosphoenolpyruvate [cytosol] + D-Glucosamine [periplasm] → D-Glucosamine 6-phosphate [cytosol] + Pyruvate [cytosol]
   Genes: YP_002346755.1 and YP_002346756.1 and YP_002346757.1 and YP_002347917.1

116. D-glucose transport via ABC system (periplasm), EC 3.6.3.17
   ATP [cytosol] + H2O [cytosol] + D-Glucose [periplasm] → ADP [cytosol] + D-Glucose [cytosol] + H+ [cytosol] + Phosphate [cytosol]
   Genes: YP_002346523.1 and YP_002346524.1 and YP_002346525.1

117. D-gluconate transport via proton symport, reversible (periplasm)
   D-Gluconate [periplasm] + H+ [periplasm] ⇌ D-Gluconate [cytosol] + H+ [cytosol]
   Genes: YP_002345823.1 or YP_002348825.1 or YP_002348849.1

118. D-glucose transport via PEP:Pyr PTS (periplasm)
   Phosphoenolpyruvate [cytosol] + D-Glucose [periplasm] → D-Glucose 6-phosphate [cytosol] + Pyruvate [cytosol]
   Genes: (YP_002347917.1 and YP_002347919.1) or (YP_002346619.1 and YP_002347917.1 and YP_002347919.1) or (YP_002346619.1 and YP_002347917.1 and YP_002347918.1 and YP_002347919.1) or (YP_002346755.1 and YP_002346756.1 and YP_002346757.1 and YP_002347917.1)

119. D-glucuronate transport via proton symport, reversible (periplasm)
   D-Glucuronate [periplasm] + H+ [periplasm] ⇌ D-Glucuronate [cytosol] + H+ [cytosol]
   Genes: YP_002345649.1 or YP_002345898.1 or YP_002348010.1

120. L-glutamine transport via ABC system (periplasm), EC 3.6.3.21
   ATP [cytosol] + H2O [cytosol] + L-Glutamine [periplasm] → ADP [cytosol] + L-Glutamine [cytosol] + H+ [cytosol] + Phosphate [cytosol]
   Genes: (YP_002348154.1 and YP_002348155.1) or (YP_002347476.1 and YP_002347477.1 and YP_002347478.1)

121. L-glutamate transport via ABC system (periplasm), EC 3.6.3.21
   ATP [cytosol] + H2O [cytosol] + L-Glutamate [periplasm] → ADP [cytosol] + L-Glutamate [cytosol] + H+ [cytosol] + Phosphate [cytosol]
   Genes: YP_002347568.1 and YP_002347569.1 and YP_002347570.1 and YP_002347571.1

122. L-glutamate transport via proton symport, reversible (periplasm)
   L-Glutamate [periplasm] + H+ [periplasm] ⇌ L-Glutamate [cytosol] + H+ [cytosol]
   Genes: YP_002345334.1

123. Na+/glutamate symport (periplasm)
   L-Glutamate [periplasm] + Sodium [periplasm] → L-Glutamate [cytosol] + Sodium [cytosol]
   Genes: YP_002345131.1

124. Glyceraldehyde facilitated diffusion (periplasm)
   D-Glyceraldehyde [periplasm] ⇌ D-Glyceraldehyde [cytosol]
   Genes: YP_002345183.1

125. Glycine betaine transport via ABC system (periplasm)
   ATP [cytosol] + H2O [cytosol] + Glycine betaine [periplasm] → ADP [cytosol] + Glycine betaine [cytosol] + H+ [cytosol] + Phosphate [cytosol]
   Genes: YP_002346234.1 and YP_002346235.1

126. Glycine betaine transport via proton symport (periplasm)
   Glycine betaine [periplasm] + H+ [periplasm] → Glycine betaine [cytosol] + H+ [cytosol]
   Genes: YP_002347458.1 or YP_002348535.1

127. Sn-Glycerol 3-phosphate transport via ABC system (periplasm), EC 3.6.3.20
   ATP [cytosol] + H2O [cytosol] + Glycerol 3-phosphate [periplasm] → ADP [cytosol] + Glycerol 3-phosphate [cytosol] + H+ [cytosol] + Phosphate [cytosol]
   Genes: YP_002348670.1 and YP_002348671.1 and YP_002348672.1 and YP_002348673.1

128. Glycerol-3-phosphate : phosphate antiporter (periplasm)
   Phosphate [cytosol] + Glycerol 3-phosphate [periplasm] → Glycerol 3-phosphate [cytosol] + Phosphate [periplasm]
   Genes: YP_002348875.1

129. D-glycerate transport via proton symport, reversible (periplasm)
   (R)-Glycerate [periplasm] + H+ [periplasm] ⇌ (R)-Glycerate [cytosol] + H+ [cytosol]

130. Glycolate transport via proton symport, reversible (periplasm)
   Glycolate [periplasm] + H+ [periplasm] ⇌ Glycolate [cytosol] + H+ [cytosol]
   Genes: YP_002346593.1

131. Glycolate transport via sodium symport (periplasm)
   Glycolate [periplasm] + Sodium [periplasm] → Glycolate [cytosol] + Sodium [cytosol]
   Genes: YP_002345331.1

132. Glycerol transport via channel (periplasm)
   Glycerol [cytosol] ⇌ Glycerol [periplasm]
   Genes: YP_002345183.1 (can also be spontaneous)

133. Glycine transport in via proton symport (periplasm)
   Glycine [periplasm] + H+ [periplasm] → Glycine [cytosol] + H+ [cytosol]
   Genes: YP_002346853.1 or YP_002347458.1 or YP_002348732.1

134. Guanosine transport in via proton symport (periplasm)
   Guanosine [periplasm] + H+ [periplasm] → Guanosine [cytosol] + H+ [cytosol]
   Genes: YP_008479690.1

135. Glutathione export via ABC system (cytoplasm to periplasm)
   ATP [cytosol] + Reduced glutathione [cytosol] + H2O [cytosol] → ADP [cytosol] + H+ [cytosol] + Phosphate [cytosol] + Reduced glutathione [periplasm]
   Genes: YP_002348049.1 or (YP_002346395.1 and YP_002346396.1)

136. Guanine transport in via proton symport (periplasm)
   Guanine [periplasm] + H+ [periplasm] → Guanine [cytosol] + H+ [cytosol]
   Genes: YP_002345130.1

137. H2O transport via diffusion (periplasm)
   H2O [periplasm] ⇌ H2O [cytosol]
   Genes: none (spontaneous)

138. H2s transport (periplasm)
   Hydrogen sulfide [cytosol] → Hydrogen sulfide [periplasm]
   Genes: none (spontaneous)

139. 3-hydroxycinnamic acid transport via proton symport, reversible (periplasm)
   3-hydroxycinnamic acid [periplasm] + H+ [periplasm] ⇌ 3-hydroxycinnamic acid [cytosol] + H+ [cytosol]
   Genes: YP_002348163.1

140. Hexanoate transport via proton symport, reversible (periplasm)
   H+ [periplasm] + Hexanoate (n-C6:0) [periplasm] ⇌ H+ [cytosol] + Hexanoate (n-C6:0) [cytosol]

141. L-histidine transport via ABC system (periplasm), EC 3.6.3.21
   ATP [cytosol] + H2O [cytosol] + L-Histidine [periplasm] → ADP [cytosol] + H+ [cytosol] + L-Histidine [cytosol] + Phosphate [cytosol]
   Genes: (YP_002348154.1 and YP_002348155.1) or (YP_002347721.1 and YP_002347722.1 and YP_002347723.1 and YP_002347724.1)

142. L-histidine reversible transport via proton symport (periplasm)
   H+ [periplasm] + L-Histidine [periplasm] ⇌ H+ [cytosol] + L-Histidine [cytosol]
   Genes: YP_002348313.1

143. L-homoserineserine efflux via proton symport
   L-Homoserine [cytosol] + H+ [periplasm] → H+ [cytosol] + L-Homoserine [periplasm]
   Genes: YP_002347471.1 or YP_002348709.1

144. 3-(3-hydroxyphenyl)propionate transport via proton symport, reversible (periplasm)
   3-(3-hydroxy-phenyl)propionate [periplasm] + H+ [periplasm] ⇌ 3-(3-hydroxy-phenyl)propionate [cytosol] + H+ [cytosol]
   Genes: YP_002348163.1